# Pinene, camphor and geraniol degradation - Ralstonia insidiosa
KEGG pathway rin00907
Organism: Ralstonia insidiosa (Prokaryotes > Bacteria > Betaproteobacteria > Ralstonia)
The steps and any description are KEGG's general ones. This genome's genes are matched to them by orthology.
Class: Metabolism > Metabolism of terpenoids and polyketides

## Reactions
Geranoyl-CoA => 3-(4-Methylpent-3-en-1-yl)pent-2-enedioyl-CoA. ATP + Geranoyl-CoA + HCO3- <=> ADP + Orthophosphate + 3-(4-Methylpent-3-en-1-yl)pent-2-enedioyl-CoA (R03494, EC 6.4.1.5). Catalysed by geranyl-CoA carboxylase alpha subunit: ACS15_0174; geranyl-CoA carboxylase beta subunit: ACS15_0172.
3-Hydroxy-3-(4-methylpent-3-en-1-yl)glutaryl-CoA => 7-Methyl-3-oxo-6-octenoyl-CoA. 3-Hydroxy-3-(4-methylpent-3-en-1-yl)glutaryl-CoA <=> 7-Methyl-3-oxo-6-octenoyl-CoA + Acetate (R08090, EC 4.1.3.4). Catalysed by hydroxymethylglutaryl-CoA lyase: ACS15_0180.
7-Methyl-3-oxo-6-octenoyl-CoA => 5-Methylhex-4-enoyl-CoA. 7-Methyl-3-oxo-6-octenoyl-CoA + CoA <=> 5-Methylhex-4-enoyl-CoA + Acetyl-CoA (R08091, EC 2.3.1.16). Catalysed by acetyl-CoA acyltransferase: ACS15_0471, ACS15_1344, ACS15_1672, ACS15_4372, ACS15_4378.
(2E)-5-Methylhexa-2,4-dienoyl-CoA => 3-Hydroxy-5-methylhex-4-enoyl-CoA. (2E)-5-Methylhexa-2,4-dienoyl-CoA + H2O <=> 3-Hydroxy-5-methylhex-4-enoyl-CoA (R08093, EC 4.2.1.17). Catalysed by enoyl-CoA hydratase: ACS15_3179; 3-hydroxyacyl-CoA dehydrogenase / enoyl-CoA hydratase / 3-hydroxybutyryl-CoA epimerase: ACS15_5402.
3-Hydroxy-5-methylhex-4-enoyl-CoA => 5-Methyl-3-oxo-4-hexenoyl-CoA. 3-Hydroxy-5-methylhex-4-enoyl-CoA + NAD+ <=> 5-Methyl-3-oxo-4-hexenoyl-CoA + NADH + H+ (R08094, EC 1.1.1.35). Catalysed by 3-hydroxyacyl-CoA dehydrogenase / enoyl-CoA hydratase / 3-hydroxybutyryl-CoA epimerase: ACS15_5402.
5-Methyl-3-oxo-4-hexenoyl-CoA => 3-Methylcrotonyl-CoA. 5-Methyl-3-oxo-4-hexenoyl-CoA + CoA <=> 3-Methylcrotonyl-CoA + Acetyl-CoA (R08095, EC 2.3.1.16). Catalysed by acetyl-CoA acyltransferase: ACS15_0471, ACS15_1344, ACS15_1672, ACS15_4372, ACS15_4378.
cis-2-Methyl-5-isopropylhexa-2,5-dienoyl-CoA => 3-Hydroxy-2,6-dimethyl-5-methylene-heptanoyl-CoA. cis-2-Methyl-5-isopropylhexa-2,5-dienoyl-CoA + H2O <=> 3-Hydroxy-2,6-dimethyl-5-methylene-heptanoyl-CoA (R06411, EC 4.2.1.17). Catalysed by enoyl-CoA hydratase: ACS15_3179; 3-hydroxyacyl-CoA dehydrogenase / enoyl-CoA hydratase / 3-hydroxybutyryl-CoA epimerase: ACS15_5402.
trans-2-Methyl-5-isopropylhexa-2,5-dienoyl-CoA => 3-Hydroxy-2,6-dimethyl-5-methylene-heptanoyl-CoA. trans-2-Methyl-5-isopropylhexa-2,5-dienoyl-CoA + H2O <=> 3-Hydroxy-2,6-dimethyl-5-methylene-heptanoyl-CoA (R06412, EC 4.2.1.17). Catalysed by enoyl-CoA hydratase: ACS15_3179; 3-hydroxyacyl-CoA dehydrogenase / enoyl-CoA hydratase / 3-hydroxybutyryl-CoA epimerase: ACS15_5402.
Links (R)-(+)-Citronellal and Citronellate. (R)-(+)-Citronellal + NAD+ + H2O <=> Citronellate + NADH + H+ (R08087, EC 1.2.1.-). Catalysed by citronellol/citronellal dehydrogenase: ACS15_0171.
Citronellyl-CoA => Geranoyl-CoA. Citronellyl-CoA + Acceptor <=> Geranoyl-CoA + Reduced acceptor (R08089, EC 1.3.99.-). Catalysed by citronellyl-CoA dehydrogenase: ACS15_0173.
Links (S)-(-)-Citronellal and Citronellate. (S)-(-)-Citronellal + NAD+ + H2O <=> Citronellate + NADH + H+ (R08096, EC 1.2.1.-). Catalysed by citronellol/citronellal dehydrogenase: ACS15_0171.
Links beta-Citronellol and (R)-(+)-Citronellal. beta-Citronellol + NAD+ <=> (R)-(+)-Citronellal + NADH + H+ (R10125, EC 1.1.1.-). Catalysed by citronellol/citronellal dehydrogenase: ACS15_0171.
Links (-)-Citronellol and (S)-(-)-Citronellal. (-)-Citronellol + NAD+ <=> (S)-(-)-Citronellal + NADH + H+ (R10126, EC 1.1.1.-). Catalysed by citronellol/citronellal dehydrogenase: ACS15_0171.
